A KEGG organism pathway
Organism: Gadus morhua (Atlantic cod) (Eukaryotes > Animals > Fishes > other Teleostei)
Derived from the reference map by orthology, which does not show that the pathway is active here.

Genes:
* cdk7 (115545846): (RefSeq) cyclin-dependent kinase 7 isoform X1 [K02202; EC 2.7.11.22, 2.7.11.23]
* tbpl1 (115534629): transcription initiation factor TFIID TATA-box-binding protein [K03120]
* tbpl2 (115544409): transcription initiation factor TFIID TATA-box-binding protein [K03120]
* tbp (115558394): transcription initiation factor TFIID TATA-box-binding protein [K03120]
* gtf2a2 (115558718): transcription initiation factor TFIIA small subunit [K03123]
* gtf2b (115549626): transcription initiation factor TFIIB [K03124]
* taf1 (115546894): transcription initiation factor TFIID subunit 1 [K03125; EC 2.3.1.48, 2.7.11.1]
* taf12 (115553331): transcription initiation factor TFIID subunit 12 [K03126]
* taf13 (115551504): transcription initiation factor TFIID subunit 13 [K03127]
* taf2 (115554034): (RefSeq) LOW QUALITY PROTEIN: transcription initiation factor TFIID subunit 2 [K03128]
* taf4 (115544108): transcription initiation factor TFIID subunit 4 [K03129]
* 115550851: transcription initiation factor TFIID subunit 4-like [K03129]
* taf4b (115555280): transcription initiation factor TFIID subunit 4-like isoform X1 [K03129]
* taf5l (115540434): transcription initiation factor TFIID subunit 5 [K03130]
* taf5 (115541057): transcription initiation factor TFIID subunit 5 [K03130]
* taf6l (115529762): transcription initiation factor TFIID subunit 6 [K03131]
* taf6 (115547638): transcription initiation factor TFIID subunit 6 [K03131]
* taf7 (115552224): transcription initiation factor TFIID subunit 7 [K03132]
* taf10 (115554877): transcription initiation factor TFIID subunit 10 [K03134]
* taf11 (115547726): transcription initiation factor TFIID subunit 11 [K03135]
* gtf2e1 (115533243): transcription initiation factor TFIIE subunit alpha [K03136]
* gtf2e2 (115539829): transcription initiation factor TFIIE subunit beta [K03137]
* gtf2f1 (115534500): transcription initiation factor TFIIF subunit alpha [K03138]
* 115533653: transcription initiation factor TFIIF subunit beta [K03139; EC 5.6.2.-]
* gtf2f2a (115558221): transcription initiation factor TFIIF subunit beta [K03139; EC 5.6.2.-]
* gtf2h1 (115550620): transcription initiation factor TFIIH subunit 1 [K03141]
* gtf2h2 (115545451): transcription initiation factor TFIIH subunit 2 [K03142]
* gtf2h3 (115557204): transcription initiation factor TFIIH subunit 3 [K03143]
* gtf2h4 (115535948): transcription initiation factor TFIIH subunit 4 [K03144]
* ccnh (115545163): cyclin H [K06634]
* mnat1 (115543998): CDK-activating kinase assembly factor MAT1 [K10842]
* ercc3 (115558218): DNA excision repair protein ERCC-3 [K10843; EC 5.6.2.4]
* ercc2 (115561489): DNA excision repair protein ERCC-2 [K10844; EC 5.6.2.3]
* gtf2h5 (115534085): TFIIH basal transcription factor complex TTD-A subunit [K10845]
* taf9 (115547660): transcription initiation factor TFIID subunit 9 [K14535]
* taf8 (115558427): transcription initiation factor TFIID subunit 8 [K14649]
* taf3 (115551112): transcription initiation factor TFIID subunit 3 [K14650]

Name of this pathway: Basal transcription factors - Gadus morhua (Atlantic cod)
KEGG pathway gmh03022
Class: Genetic Information Processing > Transcription
